MapMan bin: Photosynthesis > photophosphorylation > chlororespiration > NADH dehydrogenase-like (NDH) complex > membrane subcomplex M
Species: Beta vulgaris
Database: MapMan bin assignment (PLAZA 5.0)
Identifier: 1.1.8.1.1
Parent bin: Photosynthesis > photophosphorylation > chlororespiration > NADH dehydrogenase-like (NDH) complex
Child terms with annotated genes: Photosynthesis > photophosphorylation > chlororespiration > NADH dehydrogenase-like (NDH) complex > membrane subcomplex M > component NdhA (1); Photosynthesis > photophosphorylation > chlororespiration > NADH dehydrogenase-like (NDH) complex > membrane subcomplex M > component NdhB (1); Photosynthesis > photophosphorylation > chlororespiration > NADH dehydrogenase-like (NDH) complex > membrane subcomplex M > component NdhC (2); Photosynthesis > photophosphorylation > chlororespiration > NADH dehydrogenase-like (NDH) complex > membrane subcomplex M > component NdhD (2); Photosynthesis > photophosphorylation > chlororespiration > NADH dehydrogenase-like (NDH) complex > membrane subcomplex M > component NdhE (2); Photosynthesis > photophosphorylation > chlororespiration > NADH dehydrogenase-like (NDH) complex > membrane subcomplex M > component NdhF (1)

Photosynthesis > photophosphorylation > chlororespiration > NADH dehydrogenase-like (NDH) complex > membrane subcomplex M > component NdhA (1):
EL10Ac6g14288

Photosynthesis > photophosphorylation > chlororespiration > NADH dehydrogenase-like (NDH) complex > membrane subcomplex M > component NdhB (1):
EL10Ac4g08618

Photosynthesis > photophosphorylation > chlororespiration > NADH dehydrogenase-like (NDH) complex > membrane subcomplex M > component NdhC (2):
EL10As12g24023 EL10As1g23050

Photosynthesis > photophosphorylation > chlororespiration > NADH dehydrogenase-like (NDH) complex > membrane subcomplex M > component NdhD (2):
EL10As15g24100, EL10As15g24137

Photosynthesis > photophosphorylation > chlororespiration > NADH dehydrogenase-like (NDH) complex > membrane subcomplex M > component NdhE (2):
EL10As15g24099, EL10As15g24137

Photosynthesis > photophosphorylation > chlororespiration > NADH dehydrogenase-like (NDH) complex > membrane subcomplex M > component NdhF (1):
EL10As28g24255
